Nicotinate and nicotinamide metabolism in unclassified Muribaculaceae (metagenomic species pangenome msp_1984)
Subsystem of Gut microbiome atlas model msp_1984, a genome-scale metabolic model of unclassified Muribaculaceae (metagenomic species pangenome msp_1984). It holds 13 reactions.
The model file names no subsystems; reactions are grouped by the subsystem or pathway that their identifiers have in BiGG, VMH, KEGG or MetaCyc, so a group may be only a fragment of its pathway.

1. ATP:NAD+ 2'-phosphotransferase, EC 2.7.1.23
   ATP + NAD => NADP + ADP  (cytosol)

2. ATP:nicotinamide-nucleotide adenylyltransferase, EC 2.7.7.1, 2.7.7.18
   ATP + Nicotinamide ribonucleotide <=> NAD + PPi  (cytosol)

3. L-aspartate oxidase, EC 1.4.3.16
   O2 + L-Aspartate => H2O2 + H+ + Iminoaspartate  (cytosol)

4. quinolinate synthase, EC 2.5.1.72
   Glycerone-phosphate + Iminoaspartate => 2 H2O + Phosphate + H+ + Quinolinate  (cytosol)

5. Nicotinate-nucleotide:pyrophosphate phosphoribosyltransferase, EC 2.4.2.19
   CO2 + PPi + Nicotinate ribonucleotide <=> 2 H+ + PRPP + Quinolinate  (cytosol)

6. Nicotinate D-ribonucleotide:pyrophosphate phosphoribosyltransferase, EC 2.4.2.11
   PPi + Nicotinate ribonucleotide <=> H+ + PRPP + Niacin  (cytosol)

7. Nicotinate D-ribonucleoside:orthophosphate ribosyltransferase, EC 2.4.2.1
   Phosphate + Nicotinate D-ribonucleoside <=> Niacin + Ribose 1-phosphate  (cytosol)

8. N-Ribosylnicotinamide:orthophosphate ribosyltransferase, EC 2.4.2.1
   Phosphate + N-Ribosylnicotinamide <=> Nicotinamide + Ribose 1-phosphate  (cytosol)

9. Nicotinamide-D-ribonucleotide amidohydrolase, EC 3.5.1.42
   H2O + Nicotinamide ribonucleotide => NH3 + Nicotinate ribonucleotide  (cytosol)

10. ATP:nicotinamide-nucleotide adenylyltransferase, EC 2.7.7.1, 2.7.7.18
   ATP + Nicotinate ribonucleotide <=> PPi + Deamido-NAD  (cytosol)

11. Deamido-NAD+:L-glutamine amido-ligase (AMP-forming), EC 6.3.5.1
   H2O + ATP + L-Glutamine + Deamido-NAD => NAD + PPi + AMP + L-Glutamate  (cytosol)

12. Nicotinate D-ribonucleotide phosphohydrolase, EC 3.1.3.5
   H2O + Nicotinate ribonucleotide => Phosphate + H+ + Nicotinate D-ribonucleoside  (cytosol)

13. Nicotinamide ribonucleotide phosphohydrolase, EC 3.1.3.5
   H2O + Nicotinamide ribonucleotide => Phosphate + H+ + N-Ribosylnicotinamide  (cytosol)